L-aspartate degradation III (anaerobic) in Hypericibacter adhaerens
Subsystem of Hypericibacter-adhaerens (paromita98/RECONSTRUCTION-OF-GENOME-SCALE-METABOLIC-MODEL), a genome-scale metabolic model of Hypericibacter adhaerens. It holds 4 reactions and 3 genes.

reaction | equation | compartment | EC | gene rule | PMID
L-Glutamate:ammonia ligase (ADP-forming) | NH3 + ATP + L-Glutamate -> Phosphate + H+ + ADP + L-Glutamine | cytosol | 6.3.1.2 | NZ_CP042582_1_1988058_1989338 or NZ_CP042582_1_2635622_2637013 | -
L-Aspartate ammonia-lyase | L-Aspartate -> NH3 + Fumarate | cytosol | 4.3.1.1 | NZ_CP042582_1_1360996_1359605 | -
glutamine synthetase, putative | NH3 + ATP + Undecaprenyl-diphospho-N-acetylmuramoyl-(N-acetylglucosamine)-L-alanyl-D-glutamyl-L-lysyl-D-alanyl-D-alanine -> Phosphate + H+ + ADP + Undecaprenyl-diphospho-N-acetylmuramoyl-(N-acetylglucosamine)-L-alanyl-D-glutaminyl-L-lysyl-D-alanyl-D-alanine | cytosol | 6.3.1.2 | NZ_CP042582_1_1988058_1989338 or NZ_CP042582_1_2635622_2637013 | -
glutamine synthetase, putative | NH3 + ATP + Undecaprenyl-diphospho-N-acetylmuramoyl--N-acetylglucosamine-L-ala-D-glu-meso-2-6-diaminopimeloyl-D-ala-D-ala -> Phosphate + H+ + ADP + Undecaprenyl-diphospho-N-acetylmuramoyl-(N-acetylglucosamine)-L-alanyl-D-glutaminyl-meso-2,6-diaminopimeloyl-D-alanyl-D-alanine | cytosol | 6.3.1.2 | NZ_CP042582_1_1988058_1989338 or NZ_CP042582_1_2635622_2637013 | -

Genes: NZ_CP042582_1_1988058_1989338, NZ_CP042582_1_2635622_2637013, NZ_CP042582_1_1360996_1359605